# Protein modification > dephosphorylation > serine/threonine protein phosphatase superfamily > PPM/PP2C Mn/Mg-dependent phosphatase families > clade H phosphatase

Organism: Ostreococcus lucimarinus
Source: MapMan bin assignment (Mercator4 X4, Ensembl Plants 39)

Genes assigned to this bin (1):
- OSTLU_40915 (hypothetical protein)

Identifier: 18.10.1.2.8
Parent bin: Protein modification > dephosphorylation > serine/threonine protein phosphatase superfamily > PPM/PP2C Mn/Mg-dependent phosphatase families
